Lanosterol biosynthesis in Aspergillus bombycis

Class: Terpene metabolism. Proteins placed by automatic annotation (unreviewed entries).

Sub-pathway: lanosterol from farnesyl diphosphate
Step 1 of 3: squalene synthase (EC 2.5.1.21). Genes: ABOM_010887 (A0A1F7ZLR9)
  2 (2E,6E)-farnesyl diphosphate + NADH + H(+) = squalene + 2 diphosphate + NAD(+) [RHEA:32299]
  2 (2E,6E)-farnesyl diphosphate + NADPH + H(+) = squalene + 2 diphosphate + NADP(+) [RHEA:32295]
Step 2 of 3: squalene monooxygenase (EC 1.14.14.17). Genes: ABOM_009596 (A0A1F7ZTH2)
  squalene + reduced [NADPH--hemoprotein reductase] + O2 = (S)-2,3-epoxysqualene + oxidized [NADPH--hemoprotein reductase] + H2O + H(+) [RHEA:25282]
